# Sulfur relay system - Actinocatenispora thailandica
KEGG pathway atl04122
Organism: Actinocatenispora thailandica (Prokaryotes > Bacteria > Actinomycetota > Actinocatenispora)
Projected from a reference pathway through KEGG orthologs, so not all of it need apply to this organism.
Class: Genetic Information Processing > Folding, sorting and degradation

[Interactions and regulation (reference wiring, genes placed by orthology)]
* iscS activates sseA/Athai_00540 [TST].
* moaD2/Athai_51070 [moaD]/Athai_21960 [moaD] binds Athai_50530 [moeZR].
* moaD2/Athai_51070 [moaD]/Athai_21960 [moaD] activates Athai_64520 [MOCS2B].
* iscS activates Athai_50530 [moeZR].

[Genes]
* iscS (Athai_21590): cysteine desulfurase [K04487; EC 2.8.1.7]
* Athai_00540: putative thiosulfate sulfurtransferase [K01011; EC 2.8.1.1, 2.8.1.2]
* sseA (Athai_20700): sulfurtransferase [K01011; EC 2.8.1.1, 2.8.1.2]
* trmU (Athai_21610): tRNA-specific 2-thiouridylase MnmA [K00566; EC 2.8.1.13]
* Athai_64520: hypothetical protein [K03635; EC 2.8.1.12]
* moaA (Athai_64600): GTP 3',8-cyclase [K03639; EC 4.1.99.22]
* Athai_51070: putative thiamineS [K03636]
* moaD2 (Athai_64610): molybdopterin synthase sulfur carrier subunit [K03636]
* Athai_21960: molybdopterin synthase sulfur carrier subunit [K03636]
* Athai_50530: adenylyltransferase/sulfurtransferase MoeZ [K21147; EC 2.7.7.80, 2.7.7.-, 2.8.1.11, 2.8.1.-]
* Athai_64500: hypothetical protein [K03637; EC 4.6.1.17]
* cysK (Athai_51060): cysteine synthase [K21148; EC 2.5.1.113]
* Athai_51080: peptidase [K21140; EC 3.13.1.6]
